Gut microbiome atlas model msp_1291: Alanine, aspartate and glutamate metabolism
Organism: unclassified Clostridiales Family XIII. Incertae Sedis (metagenomic species pangenome msp_1291)
17 reactions.
The model file names no subsystems; reactions are grouped by the subsystem or pathway that their identifiers have in BiGG, VMH, KEGG or MetaCyc, so a group may be only a fragment of its pathway.

1. L-Glutamate:NADP+ oxidoreductase (deaminating) (rxn00184), EC 1.4.1.3, 1.4.1.4
   NADPH + NH3 + 2-Oxoglutarate + H+ -> H2O + NADP + L-Glutamate  (cytosol)

2. L-Glutamate:ammonia ligase (ADP-forming) (rxn00187), EC 6.3.1.2
   ATP + NH3 + L-Glutamate -> ADP + Phosphate + L-Glutamine + H+  (cytosol)

3. L-Glutamate:NADP+ oxidoreductase (transaminating) (rxn00085), EC 1.4.1.13
   NADPH + 2-Oxoglutarate + L-Glutamine + H+ -> NADP + 2 L-Glutamate  (cytosol)

4. L-Aspartate:2-oxoglutarate aminotransferase (rxn00260), EC 2.6.1.1
   2-Oxoglutarate + L-Aspartate <-> L-Glutamate + Oxaloacetate  (cytosol)

5. 4-Aminobutanoate:2-oxoglutarate aminotransferase (rxn01204), EC 2.6.1.19
   2-Oxoglutarate + GABA <-> L-Glutamate + 4-Oxobutanoate  (cytosol)

6. Succinate-semialdehyde:NAD+ oxidoreductase (rxn00508), EC 1.2.1.16, 1.2.1.24
   H2O + NAD + 4-Oxobutanoate -> NADH + Succinate + 2 H+  (cytosol)

7. Succinate-semialdehyde:NADP+ oxidoreductase (rxn00509), EC 1.2.1.16
   H2O + NADP + 4-Oxobutanoate -> NADPH + Succinate + 2 H+  (cytosol)

8. L-Glutamine amidohydrolase (rxn00189), EC 3.5.1.2, 3.5.1.38, 6.3.5.5
   H2O + L-Glutamine -> NH3 + L-Glutamate  (cytosol)

9. L-aspartate:L-glutamine amido-ligase (AMP-forming) (rxn00416), EC 6.3.5.4
   H2O + ATP + L-Aspartate + L-Glutamine -> PPi + AMP + L-Glutamate + L-Asparagine  (cytosol)

10. L-Asparagine amidohydrolase (rxn00342), EC 3.5.1.1, 3.5.1.38
   H2O + L-Asparagine -> NH3 + L-Aspartate  (cytosol)

11. L-Aspartic acid:oxygen oxidoreductase (deaminating) (rxn00262), EC 1.4.3.2, 1.4.3.16
   H2O + O2 + L-Aspartate -> NH3 + H2O2 + Oxaloacetate  (cytosol)

12. L-Aspartate:ammonia ligase (AMP-forming) (rxn00340), EC 6.3.1.1
   ATP + NH3 + L-Aspartate -> PPi + AMP + L-Asparagine  (cytosol)

13. L-Aspartate racemase (rxn00348), EC 5.1.1.13
   L-Aspartate <-> D-Aspartate  (cytosol)

14. L-Citrulline:L-aspartate ligase (AMP-forming) (rxn01434), EC 6.3.4.5
   ATP + L-Aspartate + Citrulline <-> PPi + AMP + L-Argininosuccinate  (cytosol)

15. N-(L-Argininosuccinate) arginie-lyase (rxn00802), EC 4.3.2.1
   L-Argininosuccinate -> L-Arginine + Fumarate  (cytosol)

16. L-Glutamine:D-fructose-6-phosphate aminotransferase (hexose (rxn00555), EC 2.6.1.16
   L-Glutamine + D-fructose-6-phosphate -> L-Glutamate + D-Glucosamine phosphate  (cytosol)

17. L-Alanine:glyoxylate aminotransferase (rxn00272), EC 2.6.1.44
   L-Alanine + Glyoxalate <-> Pyruvate + Glycine  (cytosol)